One subsystem of EMBL GEMs Streptococcus merionis DSM 19192, a genome-scale metabolic model of Streptococcus merionis DSM 19192: 4 reactions and 4 genes.
The model file names no subsystems; reactions are grouped by the subsystem or pathway that their identifiers have in BiGG, VMH, KEGG or MetaCyc, so a group may be only a fragment of its pathway.

- N-Acetyl-D-mannosamine + H2O + Phosphoenolpyruvate → N-Acetylneuraminate + Phosphate in the cytosol. N-Acetylneuraminate pyruvate-lyase (EC 2.5.1.56), no gene assigned.
- 2 Undecaprenyl-diphospho-N-acetylmuramoyl-(N-acetylglucosamine)-L-ala-D-glu-meso-2,6-diaminopimeloyl-D-ala-D-ala [cytosol] → 2 H+ [cytosol] + 2 Undecaprenyl diphosphate [cytosol] + Two linked disacharide pentapeptide murein units (uncrosslinked, middle of chain) [periplasm]. Murein polymerizing transglycosylase, encoded by WP_018373711.1 or WP_018374152.1.
- H2O + Two linked disacharide pentapeptide murein units (uncrosslinked, middle of chain) → D-Alanine + Two linked disacharide pentapeptide and tetrapeptide murein units (uncrosslinked, middle of chain) in the periplasm. Murein D,D-carboxypeptidase (murein5p5p) (periplasm) (EC 3.4.16.4), encoded by WP_018373744.1 or WP_026216944.1.
- H2O + Two linked disacharide pentapeptide and tetrapeptide murein units (uncrosslinked, middle of chain) → D-Alanine + Two linked disacharide tetrapeptide murein units (uncrosslinked, middle of chain) in the periplasm. Murein D,D-carboxypeptidase (murein5p4p) (periplasm) (EC 3.4.16.4), encoded by WP_018373744.1 or WP_026216944.1.

Subsystem: Murein Biosynthesis